One subsystem of phaeogem Hapterophycus canaliculatus MALE, a genome-scale metabolic model of Hapterophycus canaliculatus: 21 reactions and 49 genes.

1. RXN-17850
   an N-terminal-L-methionyl-L-asparaginyl-[protein] + acetyl-CoA => an N-terminal-Nα-acetyl-L-methionyl-L-asparaginyl-[protein] + coenzyme A + H+  (cytosol)
   Genes: H_canaliculatus_M_contigs3125_1_1

2. RXN-17851
   an N-terminal-L-methionyl-L-glutaminyl-[protein] + acetyl-CoA => an N-terminal Nα-acetyl-L-methionyl-L-glutaminyl-[protein] + coenzyme A + H+  (cytosol)
   Genes: H_canaliculatus_M_contigs3125_1_1

3. RXN-17852
   an N-terminal-L-methionyl-L-aspartyl-[protein] + acetyl-CoA => an N-terminal-Nα-acetyl-L-methionyl-L-aspartyl-[protein] + coenzyme A + H+  (cytosol)
   Genes: H_canaliculatus_M_contigs3125_1_1

4. RXN-17853
   an N-terminal-L-methionyl-L-glutamyl-[protein] + acetyl-CoA => an N-terminal Nα-acetyl-L-methionyl-L-glutamyl-[protein] + coenzyme A + H+  (cytosol)
   Genes: H_canaliculatus_M_contigs3125_1_1

5. RXN-17854
   acetyl-CoA + an N-terminal-L-methionyl-L-leucyl-[protein] => an N-terminal Nα-acetyl-L-methionyl-L-leucyl-[protein] + coenzyme A + H+  (cytosol)
   Genes: (H_canaliculatus_M_contigs4788_1_1) or (H_canaliculatus_M_contigs11037_1_1) or (H_canaliculatus_M_contigs52877_1_1) or (H_canaliculatus_M_contigs2948_3_1) or (H_canaliculatus_M_contigs60988_1_1) or (H_canaliculatus_M_contigs66886_1_1 and H_canaliculatus_M_contigs44563_1_1 and H_canaliculatus_M_contigs13959_1_1 and H_canaliculatus_M_contigs4203_1_1) or (H_canaliculatus_M_contigs23643_1_1)

6. RXN-17855
   acetyl-CoA + an N-terminal-L-methionyl-L-isoleucyl-[protein] => an N-terminal Nα-acetyl-L-methionyl-L-isoleucyl-[protein] + coenzyme A + H+  (cytosol)
   Genes: (H_canaliculatus_M_contigs4788_1_1) or (H_canaliculatus_M_contigs11037_1_1) or (H_canaliculatus_M_contigs2948_3_1)

7. RXN-17856
   acetyl-CoA + an N-terminal-L-methionyl-L-phenylalanyl-[protein] => an N-terminal Nα-acetyl-L-methionyl-L-phenylalanyl-[protein] + coenzyme A + H+  (cytosol)
   Genes: (H_canaliculatus_M_contigs4788_1_1) or (H_canaliculatus_M_contigs52877_1_1) or (H_canaliculatus_M_contigs11037_1_1) or (H_canaliculatus_M_contigs60988_1_1) or (H_canaliculatus_M_contigs23643_1_1) or (H_canaliculatus_M_contigs2948_3_1) or (H_canaliculatus_M_contigs66886_1_1 and H_canaliculatus_M_contigs44563_1_1 and H_canaliculatus_M_contigs13959_1_1 and H_canaliculatus_M_contigs4203_1_1)

8. RXN-17857
   acetyl-CoA + an N-terminal-L-methionyl-L-tryptophyl-[protein] => an N-terminal Nα-acetyl-L-methionyl-L-tryptophyl-[protein] + coenzyme A + H+  (cytosol)
   Genes: (H_canaliculatus_M_contigs11037_1_1) or (H_canaliculatus_M_contigs4788_1_1) or (H_canaliculatus_M_contigs2948_3_1)

9. RXN-17858
   acetyl-CoA + an N-terminal-L-methionyl-L-tyrosyl-[protein] => an N-terminal Nα-acetyl-L-methionyl-L-tyrosyl-[protein] + coenzyme A + H+  (cytosol)
   Genes: (H_canaliculatus_M_contigs4788_1_1) or (H_canaliculatus_M_contigs52877_1_1) or (H_canaliculatus_M_contigs11037_1_1) or (H_canaliculatus_M_contigs23643_1_1) or (H_canaliculatus_M_contigs60988_1_1) or (H_canaliculatus_M_contigs2948_3_1) or (H_canaliculatus_M_contigs66886_1_1 and H_canaliculatus_M_contigs44563_1_1 and H_canaliculatus_M_contigs13959_1_1 and H_canaliculatus_M_contigs4203_1_1)

10. RXN-17873
   an N-terminal-L-methionyl-L-alanyl-[protein] + H2O => an N-terminal L-alanyl-[protein] + L-methionine  (cytosol)
   Genes: (H_canaliculatus_M_contigs14816_1_1) or (H_canaliculatus_M_contigs3895_1_1) or (H_canaliculatus_M_contigs18083_1_2 and H_canaliculatus_M_contigs24344_1_1) or (H_canaliculatus_M_contigs18680_1_1) or (H_canaliculatus_M_contigs45950_1_1 and H_canaliculatus_M_contigs27148_1_1 and H_canaliculatus_M_contigs27148_2_1) or (H_canaliculatus_M_contigs1832_1_1) or (H_canaliculatus_M_contigs55596_1_1) or (H_canaliculatus_M_contigs100_1_1) or (H_canaliculatus_M_contigs29129_1_1 and H_canaliculatus_M_contigs69090_1_1 and H_canaliculatus_M_contigs72422_1_1 and H_canaliculatus_M_contigs26596_1_1 and H_canaliculatus_M_contigs48304_1_1 and H_canaliculatus_M_contigs21373_1_1 and H_canaliculatus_M_contigs17564_1_1) or (H_canaliculatus_M_contigs25658_1_1) or (H_canaliculatus_M_contigs24344_1_1) or (H_canaliculatus_M_contigs63_2_1) or (H_canaliculatus_M_contigs12017_1_1) or (H_canaliculatus_M_contigs61394_1_1) or (H_canaliculatus_M_contigs41152_3_1) or (H_canaliculatus_M_contigs45953_1_1) or (H_canaliculatus_M_contigs61759_1_1 and H_canaliculatus_M_contigs47380_1_1 and H_canaliculatus_M_contigs70034_1_1 and H_canaliculatus_M_contigs61394_1_1 and H_canaliculatus_M_contigs15562_1_3 and H_canaliculatus_M_contigs32581_1_1 and H_canaliculatus_M_contigs18680_1_1 and H_canaliculatus_M_contigs46093_1_1) or (H_canaliculatus_M_contigs63_2_1 and H_canaliculatus_M_contigs14212_1_1) or (H_canaliculatus_M_contigs30271_1_1 and H_canaliculatus_M_contigs24344_1_1 and H_canaliculatus_M_contigs3895_1_1 and H_canaliculatus_M_contigs18083_1_2) or (H_canaliculatus_M_contigs29129_1_1 and H_canaliculatus_M_contigs69090_1_1 and H_canaliculatus_M_contigs72422_1_1 and H_canaliculatus_M_contigs26596_1_1 and H_canaliculatus_M_contigs31968_1_2 and H_canaliculatus_M_contigs48304_1_1 and H_canaliculatus_M_contigs100_1_1 and H_canaliculatus_M_contigs21373_1_1 and H_canaliculatus_M_contigs17564_1_1) or (H_canaliculatus_M_contigs45950_1_1 and H_canaliculatus_M_contigs12017_1_1 and H_canaliculatus_M_contigs27148_1_1 and H_canaliculatus_M_contigs27148_2_1) or (H_canaliculatus_M_contigs70034_1_1 and H_canaliculatus_M_contigs46093_1_1) or (H_canaliculatus_M_contigs48304_1_1) or (H_canaliculatus_M_contigs61759_1_1 and H_canaliculatus_M_contigs47380_1_1 and H_canaliculatus_M_contigs70034_1_1 and H_canaliculatus_M_contigs61394_1_1 and H_canaliculatus_M_contigs15562_1_3 and H_canaliculatus_M_contigs46093_1_1) or (H_canaliculatus_M_contigs69090_1_1) or (H_canaliculatus_M_contigs31968_1_2 and H_canaliculatus_M_contigs100_1_1) or (H_canaliculatus_M_contigs30271_1_1) or (H_canaliculatus_M_contigs21373_1_1) or (H_canaliculatus_M_contigs15562_1_3) or (H_canaliculatus_M_contigs72422_1_1 and H_canaliculatus_M_contigs17564_1_1) or (H_canaliculatus_M_contigs63_2_1 and H_canaliculatus_M_contigs70757_1_1 and H_canaliculatus_M_contigs14212_1_1 and H_canaliculatus_M_contigs12083_1_1) or (H_canaliculatus_M_contigs31576_1_1) or (H_canaliculatus_M_contigs72990_1_1) or (H_canaliculatus_M_contigs64843_1_1) or (H_canaliculatus_M_contigs18083_1_2 and H_canaliculatus_M_contigs24344_1_1 and H_canaliculatus_M_contigs3895_1_1) or (H_canaliculatus_M_contigs18680_1_1 and H_canaliculatus_M_contigs32581_1_1) or (H_canaliculatus_M_contigs48304_1_1 and H_canaliculatus_M_contigs21373_1_1)

11. RXN-17860
   acetyl-CoA + an N-terminal L-alanyl-[protein] => an N-terminal N-acetyl-L-alanyl-[protein] + coenzyme A + H+  (cytosol)
   Genes: H_canaliculatus_M_contigs11037_1_1

12. RXN-17874
   an N-terminal-L-methionyl-L-cysteinyl-[protein] + H2O => an N-terminal L-cysteinyl-[protein] + L-methionine  (cytosol)
   Genes: (H_canaliculatus_M_contigs45953_1_1) or (H_canaliculatus_M_contigs72990_1_1) or (H_canaliculatus_M_contigs30271_1_1 and H_canaliculatus_M_contigs24344_1_1 and H_canaliculatus_M_contigs3895_1_1 and H_canaliculatus_M_contigs18083_1_2) or (H_canaliculatus_M_contigs45950_1_1 and H_canaliculatus_M_contigs12017_1_1 and H_canaliculatus_M_contigs27148_1_1 and H_canaliculatus_M_contigs27148_2_1) or (H_canaliculatus_M_contigs64843_1_1) or (H_canaliculatus_M_contigs61759_1_1 and H_canaliculatus_M_contigs47380_1_1 and H_canaliculatus_M_contigs70034_1_1 and H_canaliculatus_M_contigs61394_1_1 and H_canaliculatus_M_contigs15562_1_3 and H_canaliculatus_M_contigs32581_1_1 and H_canaliculatus_M_contigs18680_1_1 and H_canaliculatus_M_contigs46093_1_1) or (H_canaliculatus_M_contigs14816_1_1) or (H_canaliculatus_M_contigs55596_1_1) or (H_canaliculatus_M_contigs18083_1_2 and H_canaliculatus_M_contigs24344_1_1) or (H_canaliculatus_M_contigs61759_1_1 and H_canaliculatus_M_contigs47380_1_1 and H_canaliculatus_M_contigs70034_1_1 and H_canaliculatus_M_contigs61394_1_1 and H_canaliculatus_M_contigs15562_1_3 and H_canaliculatus_M_contigs46093_1_1) or (H_canaliculatus_M_contigs12017_1_1) or (H_canaliculatus_M_contigs1832_1_1) or (H_canaliculatus_M_contigs72422_1_1 and H_canaliculatus_M_contigs17564_1_1) or (H_canaliculatus_M_contigs25658_1_1) or (H_canaliculatus_M_contigs69090_1_1) or (H_canaliculatus_M_contigs45950_1_1 and H_canaliculatus_M_contigs27148_1_1 and H_canaliculatus_M_contigs27148_2_1) or (H_canaliculatus_M_contigs31968_1_2 and H_canaliculatus_M_contigs100_1_1) or (H_canaliculatus_M_contigs41152_3_1) or (H_canaliculatus_M_contigs63_2_1) or (H_canaliculatus_M_contigs15562_1_3) or (H_canaliculatus_M_contigs29129_1_1 and H_canaliculatus_M_contigs69090_1_1 and H_canaliculatus_M_contigs72422_1_1 and H_canaliculatus_M_contigs26596_1_1 and H_canaliculatus_M_contigs31968_1_2 and H_canaliculatus_M_contigs48304_1_1 and H_canaliculatus_M_contigs100_1_1 and H_canaliculatus_M_contigs21373_1_1 and H_canaliculatus_M_contigs17564_1_1) or (H_canaliculatus_M_contigs3895_1_1) or (H_canaliculatus_M_contigs18680_1_1) or (H_canaliculatus_M_contigs18083_1_2 and H_canaliculatus_M_contigs24344_1_1 and H_canaliculatus_M_contigs3895_1_1) or (H_canaliculatus_M_contigs18680_1_1 and H_canaliculatus_M_contigs32581_1_1) or (H_canaliculatus_M_contigs48304_1_1 and H_canaliculatus_M_contigs21373_1_1) or (H_canaliculatus_M_contigs100_1_1) or (H_canaliculatus_M_contigs29129_1_1 and H_canaliculatus_M_contigs69090_1_1 and H_canaliculatus_M_contigs72422_1_1 and H_canaliculatus_M_contigs26596_1_1 and H_canaliculatus_M_contigs48304_1_1 and H_canaliculatus_M_contigs21373_1_1 and H_canaliculatus_M_contigs17564_1_1) or (H_canaliculatus_M_contigs24344_1_1) or (H_canaliculatus_M_contigs61394_1_1) or (H_canaliculatus_M_contigs63_2_1 and H_canaliculatus_M_contigs14212_1_1) or (H_canaliculatus_M_contigs70034_1_1 and H_canaliculatus_M_contigs46093_1_1) or (H_canaliculatus_M_contigs48304_1_1) or (H_canaliculatus_M_contigs30271_1_1) or (H_canaliculatus_M_contigs21373_1_1) or (H_canaliculatus_M_contigs63_2_1 and H_canaliculatus_M_contigs70757_1_1 and H_canaliculatus_M_contigs14212_1_1 and H_canaliculatus_M_contigs12083_1_1) or (H_canaliculatus_M_contigs31576_1_1)

13. RXN-17861
   acetyl-CoA + an N-terminal L-cysteinyl-[protein] => an N-terminal Nα-acetyl-L-cysteinyl-[protein] + coenzyme A + H+  (cytosol)
   Genes: H_canaliculatus_M_contigs11037_1_1

14. RXN-17875
   an N-terminal-L-methionyl-glycyl-[protein] + H2O => an N-terminal glycyl-[protein] + L-methionine  (cytosol)
   Genes: (H_canaliculatus_M_contigs18083_1_2 and H_canaliculatus_M_contigs24344_1_1 and H_canaliculatus_M_contigs3895_1_1) or (H_canaliculatus_M_contigs69090_1_1) or (H_canaliculatus_M_contigs18680_1_1) or (H_canaliculatus_M_contigs45950_1_1 and H_canaliculatus_M_contigs12017_1_1 and H_canaliculatus_M_contigs27148_1_1 and H_canaliculatus_M_contigs27148_2_1) or (H_canaliculatus_M_contigs61759_1_1 and H_canaliculatus_M_contigs47380_1_1 and H_canaliculatus_M_contigs70034_1_1 and H_canaliculatus_M_contigs61394_1_1 and H_canaliculatus_M_contigs15562_1_3 and H_canaliculatus_M_contigs32581_1_1 and H_canaliculatus_M_contigs18680_1_1 and H_canaliculatus_M_contigs46093_1_1) or (H_canaliculatus_M_contigs45950_1_1 and H_canaliculatus_M_contigs27148_1_1 and H_canaliculatus_M_contigs27148_2_1) or (H_canaliculatus_M_contigs3895_1_1) or (H_canaliculatus_M_contigs1832_1_1) or (H_canaliculatus_M_contigs31968_1_2 and H_canaliculatus_M_contigs100_1_1) or (H_canaliculatus_M_contigs14816_1_1) or (H_canaliculatus_M_contigs55596_1_1) or (H_canaliculatus_M_contigs25658_1_1) or (H_canaliculatus_M_contigs18680_1_1 and H_canaliculatus_M_contigs32581_1_1) or (H_canaliculatus_M_contigs18083_1_2 and H_canaliculatus_M_contigs24344_1_1) or (H_canaliculatus_M_contigs45953_1_1) or (H_canaliculatus_M_contigs48304_1_1 and H_canaliculatus_M_contigs21373_1_1) or (H_canaliculatus_M_contigs29129_1_1 and H_canaliculatus_M_contigs69090_1_1 and H_canaliculatus_M_contigs72422_1_1 and H_canaliculatus_M_contigs26596_1_1 and H_canaliculatus_M_contigs31968_1_2 and H_canaliculatus_M_contigs48304_1_1 and H_canaliculatus_M_contigs100_1_1 and H_canaliculatus_M_contigs21373_1_1 and H_canaliculatus_M_contigs17564_1_1) or (H_canaliculatus_M_contigs100_1_1) or (H_canaliculatus_M_contigs29129_1_1 and H_canaliculatus_M_contigs69090_1_1 and H_canaliculatus_M_contigs72422_1_1 and H_canaliculatus_M_contigs26596_1_1 and H_canaliculatus_M_contigs48304_1_1 and H_canaliculatus_M_contigs21373_1_1 and H_canaliculatus_M_contigs17564_1_1) or (H_canaliculatus_M_contigs24344_1_1) or (H_canaliculatus_M_contigs63_2_1) or (H_canaliculatus_M_contigs12017_1_1) or (H_canaliculatus_M_contigs61394_1_1) or (H_canaliculatus_M_contigs41152_3_1) or (H_canaliculatus_M_contigs63_2_1 and H_canaliculatus_M_contigs14212_1_1) or (H_canaliculatus_M_contigs30271_1_1 and H_canaliculatus_M_contigs24344_1_1 and H_canaliculatus_M_contigs3895_1_1 and H_canaliculatus_M_contigs18083_1_2) or (H_canaliculatus_M_contigs70034_1_1 and H_canaliculatus_M_contigs46093_1_1) or (H_canaliculatus_M_contigs48304_1_1) or (H_canaliculatus_M_contigs61759_1_1 and H_canaliculatus_M_contigs47380_1_1 and H_canaliculatus_M_contigs70034_1_1 and H_canaliculatus_M_contigs61394_1_1 and H_canaliculatus_M_contigs15562_1_3 and H_canaliculatus_M_contigs46093_1_1) or (H_canaliculatus_M_contigs63_2_1 and H_canaliculatus_M_contigs70757_1_1 and H_canaliculatus_M_contigs14212_1_1 and H_canaliculatus_M_contigs12083_1_1) or (H_canaliculatus_M_contigs30271_1_1) or (H_canaliculatus_M_contigs21373_1_1) or (H_canaliculatus_M_contigs15562_1_3) or (H_canaliculatus_M_contigs72422_1_1 and H_canaliculatus_M_contigs17564_1_1) or (H_canaliculatus_M_contigs31576_1_1) or (H_canaliculatus_M_contigs72990_1_1) or (H_canaliculatus_M_contigs64843_1_1)

15. RXN-17862
   acetyl-CoA + an N-terminal glycyl-[protein] => an N-terminal Nα-acetyl-glycyl-[protein] + coenzyme A + H+  (cytosol)
   Genes: H_canaliculatus_M_contigs11037_1_1

16. RXN-17876
   an N-terminal-L-methionyl-L-seryl-[protein] + H2O => L-methionine + an N-terminal L-seryl-[protein]  (cytosol)
   Genes: (H_canaliculatus_M_contigs14816_1_1) or (H_canaliculatus_M_contigs1832_1_1) or (H_canaliculatus_M_contigs18083_1_2 and H_canaliculatus_M_contigs24344_1_1) or (H_canaliculatus_M_contigs25658_1_1) or (H_canaliculatus_M_contigs41152_3_1) or (H_canaliculatus_M_contigs55596_1_1) or (H_canaliculatus_M_contigs18083_1_2 and H_canaliculatus_M_contigs24344_1_1 and H_canaliculatus_M_contigs3895_1_1) or (H_canaliculatus_M_contigs69090_1_1) or (H_canaliculatus_M_contigs18680_1_1) or (H_canaliculatus_M_contigs45950_1_1 and H_canaliculatus_M_contigs12017_1_1 and H_canaliculatus_M_contigs27148_1_1 and H_canaliculatus_M_contigs27148_2_1) or (H_canaliculatus_M_contigs61759_1_1 and H_canaliculatus_M_contigs47380_1_1 and H_canaliculatus_M_contigs70034_1_1 and H_canaliculatus_M_contigs61394_1_1 and H_canaliculatus_M_contigs15562_1_3 and H_canaliculatus_M_contigs32581_1_1 and H_canaliculatus_M_contigs18680_1_1 and H_canaliculatus_M_contigs46093_1_1) or (H_canaliculatus_M_contigs45950_1_1 and H_canaliculatus_M_contigs27148_1_1 and H_canaliculatus_M_contigs27148_2_1) or (H_canaliculatus_M_contigs3895_1_1) or (H_canaliculatus_M_contigs31968_1_2 and H_canaliculatus_M_contigs100_1_1) or (H_canaliculatus_M_contigs18680_1_1 and H_canaliculatus_M_contigs32581_1_1) or (H_canaliculatus_M_contigs45953_1_1) or (H_canaliculatus_M_contigs48304_1_1 and H_canaliculatus_M_contigs21373_1_1) or (H_canaliculatus_M_contigs29129_1_1 and H_canaliculatus_M_contigs69090_1_1 and H_canaliculatus_M_contigs72422_1_1 and H_canaliculatus_M_contigs26596_1_1 and H_canaliculatus_M_contigs31968_1_2 and H_canaliculatus_M_contigs48304_1_1 and H_canaliculatus_M_contigs100_1_1 and H_canaliculatus_M_contigs21373_1_1 and H_canaliculatus_M_contigs17564_1_1) or (H_canaliculatus_M_contigs72990_1_1) or (H_canaliculatus_M_contigs30271_1_1 and H_canaliculatus_M_contigs24344_1_1 and H_canaliculatus_M_contigs3895_1_1 and H_canaliculatus_M_contigs18083_1_2) or (H_canaliculatus_M_contigs64843_1_1) or (H_canaliculatus_M_contigs63_2_1 and H_canaliculatus_M_contigs14212_1_1) or (H_canaliculatus_M_contigs61759_1_1 and H_canaliculatus_M_contigs47380_1_1 and H_canaliculatus_M_contigs70034_1_1 and H_canaliculatus_M_contigs61394_1_1 and H_canaliculatus_M_contigs15562_1_3 and H_canaliculatus_M_contigs46093_1_1) or (H_canaliculatus_M_contigs12017_1_1) or (H_canaliculatus_M_contigs72422_1_1 and H_canaliculatus_M_contigs17564_1_1) or (H_canaliculatus_M_contigs63_2_1) or (H_canaliculatus_M_contigs15562_1_3) or (H_canaliculatus_M_contigs100_1_1) or (H_canaliculatus_M_contigs29129_1_1 and H_canaliculatus_M_contigs69090_1_1 and H_canaliculatus_M_contigs72422_1_1 and H_canaliculatus_M_contigs26596_1_1 and H_canaliculatus_M_contigs48304_1_1 and H_canaliculatus_M_contigs21373_1_1 and H_canaliculatus_M_contigs17564_1_1) or (H_canaliculatus_M_contigs24344_1_1) or (H_canaliculatus_M_contigs61394_1_1) or (H_canaliculatus_M_contigs70034_1_1 and H_canaliculatus_M_contigs46093_1_1) or (H_canaliculatus_M_contigs48304_1_1) or (H_canaliculatus_M_contigs63_2_1 and H_canaliculatus_M_contigs70757_1_1 and H_canaliculatus_M_contigs14212_1_1 and H_canaliculatus_M_contigs12083_1_1) or (H_canaliculatus_M_contigs30271_1_1) or (H_canaliculatus_M_contigs21373_1_1) or (H_canaliculatus_M_contigs31576_1_1)

17. RXN-17863
   acetyl-CoA + an N-terminal L-seryl-[protein] => an N-terminal Nα-acetyl-L-seryl-[protein] + coenzyme A + H+  (cytosol)
   Genes: H_canaliculatus_M_contigs11037_1_1

18. RXN-17877
   an N-terminal-L-methionyl-L-threonyl-[protein] + H2O => an N-terminal L-threonyl-[protein] + L-methionine  (cytosol)
   Genes: (H_canaliculatus_M_contigs14816_1_1) or (H_canaliculatus_M_contigs3895_1_1) or (H_canaliculatus_M_contigs18083_1_2 and H_canaliculatus_M_contigs24344_1_1) or (H_canaliculatus_M_contigs18680_1_1) or (H_canaliculatus_M_contigs45950_1_1 and H_canaliculatus_M_contigs27148_1_1 and H_canaliculatus_M_contigs27148_2_1) or (H_canaliculatus_M_contigs1832_1_1) or (H_canaliculatus_M_contigs55596_1_1) or (H_canaliculatus_M_contigs100_1_1) or (H_canaliculatus_M_contigs29129_1_1 and H_canaliculatus_M_contigs69090_1_1 and H_canaliculatus_M_contigs72422_1_1 and H_canaliculatus_M_contigs26596_1_1 and H_canaliculatus_M_contigs48304_1_1 and H_canaliculatus_M_contigs21373_1_1 and H_canaliculatus_M_contigs17564_1_1) or (H_canaliculatus_M_contigs25658_1_1) or (H_canaliculatus_M_contigs24344_1_1) or (H_canaliculatus_M_contigs63_2_1) or (H_canaliculatus_M_contigs12017_1_1) or (H_canaliculatus_M_contigs61394_1_1) or (H_canaliculatus_M_contigs41152_3_1) or (H_canaliculatus_M_contigs45953_1_1) or (H_canaliculatus_M_contigs61759_1_1 and H_canaliculatus_M_contigs47380_1_1 and H_canaliculatus_M_contigs70034_1_1 and H_canaliculatus_M_contigs61394_1_1 and H_canaliculatus_M_contigs15562_1_3 and H_canaliculatus_M_contigs32581_1_1 and H_canaliculatus_M_contigs18680_1_1 and H_canaliculatus_M_contigs46093_1_1) or (H_canaliculatus_M_contigs63_2_1 and H_canaliculatus_M_contigs14212_1_1) or (H_canaliculatus_M_contigs30271_1_1 and H_canaliculatus_M_contigs24344_1_1 and H_canaliculatus_M_contigs3895_1_1 and H_canaliculatus_M_contigs18083_1_2) or (H_canaliculatus_M_contigs29129_1_1 and H_canaliculatus_M_contigs69090_1_1 and H_canaliculatus_M_contigs72422_1_1 and H_canaliculatus_M_contigs26596_1_1 and H_canaliculatus_M_contigs31968_1_2 and H_canaliculatus_M_contigs48304_1_1 and H_canaliculatus_M_contigs100_1_1 and H_canaliculatus_M_contigs21373_1_1 and H_canaliculatus_M_contigs17564_1_1) or (H_canaliculatus_M_contigs45950_1_1 and H_canaliculatus_M_contigs12017_1_1 and H_canaliculatus_M_contigs27148_1_1 and H_canaliculatus_M_contigs27148_2_1) or (H_canaliculatus_M_contigs70034_1_1 and H_canaliculatus_M_contigs46093_1_1) or (H_canaliculatus_M_contigs48304_1_1) or (H_canaliculatus_M_contigs61759_1_1 and H_canaliculatus_M_contigs47380_1_1 and H_canaliculatus_M_contigs70034_1_1 and H_canaliculatus_M_contigs61394_1_1 and H_canaliculatus_M_contigs15562_1_3 and H_canaliculatus_M_contigs46093_1_1) or (H_canaliculatus_M_contigs69090_1_1) or (H_canaliculatus_M_contigs31968_1_2 and H_canaliculatus_M_contigs100_1_1) or (H_canaliculatus_M_contigs63_2_1 and H_canaliculatus_M_contigs70757_1_1 and H_canaliculatus_M_contigs14212_1_1 and H_canaliculatus_M_contigs12083_1_1) or (H_canaliculatus_M_contigs30271_1_1) or (H_canaliculatus_M_contigs21373_1_1) or (H_canaliculatus_M_contigs15562_1_3) or (H_canaliculatus_M_contigs72422_1_1 and H_canaliculatus_M_contigs17564_1_1) or (H_canaliculatus_M_contigs31576_1_1) or (H_canaliculatus_M_contigs72990_1_1) or (H_canaliculatus_M_contigs64843_1_1) or (H_canaliculatus_M_contigs18083_1_2 and H_canaliculatus_M_contigs24344_1_1 and H_canaliculatus_M_contigs3895_1_1) or (H_canaliculatus_M_contigs18680_1_1 and H_canaliculatus_M_contigs32581_1_1) or (H_canaliculatus_M_contigs48304_1_1 and H_canaliculatus_M_contigs21373_1_1)

19. RXN-17864
   an N-terminal L-threonyl-[protein] + acetyl-CoA => an N-terminal Nα-acetyl-L-threonyl-[protein] + coenzyme A + H+  (cytosol)
   Genes: H_canaliculatus_M_contigs11037_1_1

20. RXN-17878
   an N-terminal-L-methionyl-L-valyl-[protein] + H2O => an N-terminal L-valyl-[protein] + L-methionine  (cytosol)
   Genes: (H_canaliculatus_M_contigs14816_1_1) or (H_canaliculatus_M_contigs3895_1_1) or (H_canaliculatus_M_contigs18083_1_2 and H_canaliculatus_M_contigs24344_1_1) or (H_canaliculatus_M_contigs18680_1_1) or (H_canaliculatus_M_contigs45950_1_1 and H_canaliculatus_M_contigs27148_1_1 and H_canaliculatus_M_contigs27148_2_1) or (H_canaliculatus_M_contigs1832_1_1) or (H_canaliculatus_M_contigs55596_1_1) or (H_canaliculatus_M_contigs100_1_1) or (H_canaliculatus_M_contigs29129_1_1 and H_canaliculatus_M_contigs69090_1_1 and H_canaliculatus_M_contigs72422_1_1 and H_canaliculatus_M_contigs26596_1_1 and H_canaliculatus_M_contigs48304_1_1 and H_canaliculatus_M_contigs21373_1_1 and H_canaliculatus_M_contigs17564_1_1) or (H_canaliculatus_M_contigs25658_1_1) or (H_canaliculatus_M_contigs24344_1_1) or (H_canaliculatus_M_contigs63_2_1) or (H_canaliculatus_M_contigs12017_1_1) or (H_canaliculatus_M_contigs61394_1_1) or (H_canaliculatus_M_contigs41152_3_1) or (H_canaliculatus_M_contigs45953_1_1) or (H_canaliculatus_M_contigs61759_1_1 and H_canaliculatus_M_contigs47380_1_1 and H_canaliculatus_M_contigs70034_1_1 and H_canaliculatus_M_contigs61394_1_1 and H_canaliculatus_M_contigs15562_1_3 and H_canaliculatus_M_contigs32581_1_1 and H_canaliculatus_M_contigs18680_1_1 and H_canaliculatus_M_contigs46093_1_1) or (H_canaliculatus_M_contigs63_2_1 and H_canaliculatus_M_contigs14212_1_1) or (H_canaliculatus_M_contigs30271_1_1 and H_canaliculatus_M_contigs24344_1_1 and H_canaliculatus_M_contigs3895_1_1 and H_canaliculatus_M_contigs18083_1_2) or (H_canaliculatus_M_contigs29129_1_1 and H_canaliculatus_M_contigs69090_1_1 and H_canaliculatus_M_contigs72422_1_1 and H_canaliculatus_M_contigs26596_1_1 and H_canaliculatus_M_contigs31968_1_2 and H_canaliculatus_M_contigs48304_1_1 and H_canaliculatus_M_contigs100_1_1 and H_canaliculatus_M_contigs21373_1_1 and H_canaliculatus_M_contigs17564_1_1) or (H_canaliculatus_M_contigs45950_1_1 and H_canaliculatus_M_contigs12017_1_1 and H_canaliculatus_M_contigs27148_1_1 and H_canaliculatus_M_contigs27148_2_1) or (H_canaliculatus_M_contigs70034_1_1 and H_canaliculatus_M_contigs46093_1_1) or (H_canaliculatus_M_contigs48304_1_1) or (H_canaliculatus_M_contigs61759_1_1 and H_canaliculatus_M_contigs47380_1_1 and H_canaliculatus_M_contigs70034_1_1 and H_canaliculatus_M_contigs61394_1_1 and H_canaliculatus_M_contigs15562_1_3 and H_canaliculatus_M_contigs46093_1_1) or (H_canaliculatus_M_contigs69090_1_1) or (H_canaliculatus_M_contigs31968_1_2 and H_canaliculatus_M_contigs100_1_1) or (H_canaliculatus_M_contigs63_2_1 and H_canaliculatus_M_contigs70757_1_1 and H_canaliculatus_M_contigs14212_1_1 and H_canaliculatus_M_contigs12083_1_1) or (H_canaliculatus_M_contigs30271_1_1) or (H_canaliculatus_M_contigs21373_1_1) or (H_canaliculatus_M_contigs15562_1_3) or (H_canaliculatus_M_contigs72422_1_1 and H_canaliculatus_M_contigs17564_1_1) or (H_canaliculatus_M_contigs31576_1_1) or (H_canaliculatus_M_contigs72990_1_1) or (H_canaliculatus_M_contigs64843_1_1) or (H_canaliculatus_M_contigs18083_1_2 and H_canaliculatus_M_contigs24344_1_1 and H_canaliculatus_M_contigs3895_1_1) or (H_canaliculatus_M_contigs18680_1_1 and H_canaliculatus_M_contigs32581_1_1) or (H_canaliculatus_M_contigs48304_1_1 and H_canaliculatus_M_contigs21373_1_1)

21. RXN-17859
   acetyl-CoA + an N-terminal L-valyl-[protein] => an N-terminal Nα-acetyl-L-valyl-[protein] + coenzyme A + H+  (cytosol)
   Genes: H_canaliculatus_M_contigs11037_1_1

Subsystem: Ac/N-end rule pathway